A KEGG organism pathway
Organism: Neogale vison (American mink) (Eukaryotes > Animals > Mammals > Carnivora)
Projected from a reference pathway through KEGG orthologs, so not all of it need apply to this organism.

Genes
- MCM5 (122891468): DNA replication licensing factor MCM5 [K02209; EC 5.6.2.3]
- MCM7 (122895577): DNA replication licensing factor MCM7 isoform X1 [K02210; EC 5.6.2.3]
- MCM4 (122904612): DNA replication licensing factor MCM4 [K02212; EC 5.6.2.3]
- POLA1 (122896304): DNA polymerase alpha catalytic subunit isoform X1 [K02320; EC 2.7.7.7]
- POLA2 (122913104): DNA polymerase alpha subunit B isoform X1 [K02321]
- 122915679: DNA polymerase alpha subunit B-like [K02321]
- POLE (122903110): DNA polymerase epsilon catalytic subunit A isoform X1 [K02324; EC 2.7.7.7]
- POLE2 (122894090): DNA polymerase epsilon subunit 2 isoform X1 [K02325; EC 2.7.7.7]
- POLE3 (122917328): DNA polymerase epsilon subunit 3 [K02326; EC 2.7.7.7]
- POLD1 (122911786): DNA polymerase delta catalytic subunit isoform X1 [K02327; EC 2.7.7.7]
- POLD2 (122904675): DNA polymerase delta subunit 2 [K02328]
- MCM2 (122909136): DNA replication licensing factor MCM2 [K02540; EC 5.6.2.3]
- MCM3 (122909094): DNA replication licensing factor MCM3 [K02541; EC 5.6.2.3]
- MCM6 (122902700): DNA replication licensing factor MCM6 isoform X1 [K02542; EC 5.6.2.3]
- PRIM1 (122892251): DNA primase small subunit [K02684; EC 2.7.7.102]
- 122898997: LOW QUALITY PROTEIN: DNA primase small subunit-like [K02684; EC 2.7.7.102]
- PRIM2 (122909432): DNA primase large subunit isoform X1 [K02685]
- SSBP1 (122905145): single-stranded DNA-binding protein, mitochondrial [K03111]
- RNASEH1 (122915358): ribonuclease H1 [K03469; EC 3.1.26.4]
- POLD3 (122912586): DNA polymerase delta subunit 3 isoform X1 [K03504]
- POLD4 (122913180): DNA polymerase delta subunit 4 [K03505]
- POLE4 (122915031): DNA polymerase epsilon subunit 4 [K03506; EC 2.7.7.7]
- FEN1 (122912988): flap endonuclease 1 [K04799; EC 3.1.-.-]
- PCNA (122916241): proliferating cell nuclear antigen [K04802]
- RPA1 (122906340): replication protein A 70 kDa DNA-binding subunit [K07466]
- RPA2 (122899642): replication protein A 32 kDa subunit [K10739]
- RPA3 (122904855): replication protein A 14 kDa subunit [K10740]
- RPA4 (122897338): LOW QUALITY PROTEIN: replication protein A 30 kDa subunit [K10741]
- DNA2 (122900731): DNA replication ATP-dependent helicase/nuclease DNA2 isoform X1 [K10742; EC 5.6.2.3, 3.1.-.-]
- RNASEH2A (122909681): ribonuclease H2 subunit A isoform X1 [K10743; EC 3.1.26.4]
- RNASEH2B (122907062): ribonuclease H2 subunit B isoform X1 [K10744]
- RNASEH2C (122913124): ribonuclease H2 subunit C [K10745]
- LIG1 (122911887): DNA ligase 1 [K10747; EC 6.5.1.1, 6.5.1.6, 6.5.1.7]
- RFC1 (122889400): replication factor C subunit 1 [K10754]
- RFC2 (122896187): replication factor C subunit 2 isoform X1 [K10755]
- RFC4 (122908787): replication factor C subunit 4 [K10755]
- RFC5 (122903381): replication factor C subunit 5 [K10756]
- RFC3 (122907018): replication factor C subunit 3 [K10756]

This pathway is DNA replication - Neogale vison (American mink).
KEGG pathway nvs03030
Class: Genetic Information Processing > Replication and repair
